Glycine biosynthesis in Catenulispora acidiphila DSM 44928

Class: Amino-acid biosynthesis. Proteins placed by automatic annotation (unreviewed entries).

Sub-pathway: glycine from L-serine
Step 1 of 1: glycine hydroxymethyltransferase (EC 2.1.2.1). Genes: glyA (Caci_1644, C7QBI8)
  (6R)-5,10-methylene-5,6,7,8-tetrahydrofolate + glycine + H2O = (6S)-5,6,7,8-tetrahydrofolate + L-serine [RHEA:15481]
